A KEGG organism pathway
Organism: Parabacteroides sp. CT06 (Prokaryotes > Bacteria > Bacteroidota > Parabacteroides)
Projected from a reference pathway through KEGG orthologs, so not all of it need apply to this organism.

[Genes]
mfd (CI960_07020): transcription-repair coupling factor [K03723; EC 5.6.2.4]
CI960_22450: excinuclease ABC subunit UvrA [K03701]
CI960_08315: excinuclease ABC subunit UvrA [K03701]
CI960_04825: excinuclease ABC subunit UvrB [K03702]
CI960_21070: excinuclease ABC subunit UvrC [K03703]
CI960_08390: ATP-dependent DNA helicase [K03657; EC 5.6.2.4]
CI960_21095: DNA polymerase I [K02335; EC 2.7.7.7]
CI960_07750: hypothetical protein [K01972; EC 6.5.1.2]
CI960_07915: DNA ligase (NAD(+)) LigA [K01972; EC 6.5.1.2]

The pathway described above: Nucleotide excision repair - Parabacteroides sp. CT06
KEGG pathway parc03420
Class: Genetic Information Processing > Replication and repair
